# Hippo signaling pathway - multiple species - Ostrinia nubilalis (European corn borer)
KEGG pathway onu04392
Organism: Ostrinia nubilalis (European corn borer) (Eukaryotes > Animals > Insects > Lepidoptera)
Projected from a reference pathway through KEGG orthologs, so not all of it need apply to this organism.
Class: Environmental Information Processing > Signal transduction

Interactions and regulation (reference wiring, genes placed by orthology)
* ds indirectly activates the complex of kibra + Mer.
* ft indirectly activates the complex of kibra + Mer.
* dco indirectly activates the complex of kibra + Mer.
* kibra indirectly activates the complex of sav + hpo.
* hpo activates wts and mats by phosphorylation.
* wts inhibits yki by phosphorylation.
* jub inhibits sav and wts.
* yki binds scalloped.
* ds indirectly activates the complex of kibra + Mer + ex.
* ft indirectly activates the complex of kibra + Mer + ex.
* dco indirectly activates the complex of kibra + Mer + ex.
* kibra indirectly activates the complex of sav + hpo.
* wts inhibits yki.

Genes
* ds (135072693): protein dachsous [K16507]
* ft (135072533): cadherin-related tumor suppressor [K16669]
* dco (135074527): casein kinase I isoform X1 [K08960; EC 2.7.11.1]
* Mer (135082129): merlin [K16684]
* kibra (135081389): protein kibra [K16685]
* hpo (135076037): serine/threonine-protein kinase 3 [K04412]
* sav (135080605): scaffold protein salvador [K16686]
* wts (135076785): serine/threonine-protein kinase Warts [K08791; EC 2.7.11.1]
* mats (135077066): MOB kinase activator-like 1 [K06685]
* jub (135087700): LIM domain-containing protein jub [K16682]
* yki (135072551): transcriptional coactivator YAP1 isoform X1 [K16687]
* scalloped (135073110): transcriptional enhancer factor TEF-1 isoform X1 [K09448]
* ex (135072616): protein expanded [K16683]
